FAD biosynthesis in Tumebacillus algifaecis

Class: Cofactor biosynthesis. Proteins placed by automatic annotation (unreviewed entries).

Sub-pathway: FAD from FMN
Step 1 of 1: FAD synthase (EC 2.7.7.2); riboflavin kinase (EC 2.7.1.26). Genes: ribF (CIG75_11780, A0A223D1R6)
  FMN + ATP + H(+) = FAD + diphosphate [RHEA:17237]
  riboflavin + ATP = FMN + ADP + H(+) [RHEA:14357]
